One subsystem of Path2Models BMID000000141781, a genome-scale metabolic model of Burkholderia sp. (strain CCGE1002): 6 reactions and 16 genes.
The model assigns no subsystems; reactions are grouped by the KEGG pathway of their KEGG reaction, so a group may be only a fragment of its pathway. Arrows are two-way because the pipeline did not curate directions.

reaction | equation | compartment | EC | gene rule | PMID
R03898 | H2O + citraconate(2-) <-> D-erythro-3-methylmalate(2-) | intracellular | 4.2.1.35 | BC1002_4332 or BC1002_5203 or BC1002_5205 | -
(2R,3S)-3-methylmalate:NAD+ oxidoreductase | NADH(2-) + CO(2) + 2-oxobutanoate <-> D-erythro-3-methylmalate(2-) + NAD(+) | intracellular | 1.1.1.85, 1.1.1.n5 | BC1002_5206 | -
(R)-2-Methylmalate hydro-lyase | H2O + citraconate(2-) <-> D-citramalate(2-) | intracellular | 4.2.1.35 | BC1002_4332 or BC1002_5203 or BC1002_5205 | -
pyruvate:pyruvate acetaldehydetransferase (decarboxylating) | H(+) + 2 pyruvate <-> CO(2) + 2-acetyllactate | intracellular | 2.2.1.6, 4.1.3.18 | BC1002_0876 or BC1002_0941 or BC1002_0942 or BC1002_3090 or BC1002_3374 or MetaCyc_GJ7J_950_MONOMER or MetaCyc_GJ7J_951_MONOMER | -
4-hydroxy-4-methyl-2-oxoglutarate pyruvate-lyase (pyruvate-forming) | 2 pyruvate <-> 4-hydroxy-4-methyl-2-oxoglutarate(2-) | intracellular | 4.1.3.17 | BC1002_3310 or BC1002_4702 or MetaCyc_GJ7J_3380_MONOMER | -
Itaconate:CoA ligase (ADP-forming) | CoA + itaconate(2-) + ATP <-> itaconyl-CoA(5-) + ADP + phosphate | intracellular | 6.2.1.5 | BC1002_2552 or BC1002_2553 | -

Genes: BC1002_4332, BC1002_5203, BC1002_5205, BC1002_5206, BC1002_0876, BC1002_0941, BC1002_0942, BC1002_3090, BC1002_3374, MetaCyc_GJ7J_950_MONOMER, MetaCyc_GJ7J_951_MONOMER, BC1002_3310, BC1002_4702, MetaCyc_GJ7J_3380_MONOMER, BC1002_2552, BC1002_2553

Subsystem: C5-Branched dibasic acid metabolism